Cysteine and methionine metabolism - Burkholderia pseudomallei 1710b
KEGG pathway bpm00270
Organism: Burkholderia pseudomallei 1710b (Prokaryotes > Bacteria > Betaproteobacteria > Burkholderia)
Derived from the reference map by orthology, which does not show that the pathway is active here.
Class: Metabolism > Amino acid metabolism

Cysteine and methionine are sulfur-containing amino acids. Cysteine is synthesized from serine through different pathways in different organism groups. In bacteria and plants, cysteine is converted from serine (via acetylserine) by transfer of hydrogen sulfide. In animals, methionine-derived homocysteine is used as sulfur source and its condensation product with serine (cystathionine) is converted to cysteine. Cysteine is metabolized to pyruvate in multiple routes. Methionine is an essential amino acid, which animals cannot synthesize. In bacteria and plants, methionine is synthesized from aspartate. S-Adenosylmethionine (SAM), synthesized from methionine and ATP, is a methyl group donor in many important transfer reactions including DNA methylation for regulation of gene expression. SAM may also be used to regenerate methionine in the methionine salvage pathway.

## Methionine biosynthesis, aspartate => homoserine => methionine (module M00017, complete in this genome)
1. L-Aspartate => 4-Phospho-L-aspartate. ATP + L-Aspartate <=> ADP + 4-Phospho-L-aspartate (R00480, EC 2.7.2.4). Catalysed by aspartate kinase: ask (BURPS1710b_2677).
2. 4-Phospho-L-aspartate => L-Aspartate 4-semialdehyde. L-Aspartate 4-semialdehyde + Orthophosphate + NADP+ <=> 4-Phospho-L-aspartate + NADPH + H+ (R02291, EC 1.2.1.11). Catalysed by aspartate-semialdehyde dehydrogenase: asd (BURPS1710b_A0773).
3. L-Aspartate 4-semialdehyde <=> L-Homoserine. L-Homoserine + NAD+ <=> L-Aspartate 4-semialdehyde + NADH + H+ (R01773, EC 1.1.1.3). Catalysed by homoserine dehydrogenase: hom (BURPS1710b_2396). Alternatively: L-Homoserine + NADP+ <=> L-Aspartate 4-semialdehyde + NADPH + H+ (R01775, EC 1.1.1.3). Catalysed by homoserine dehydrogenase: hom.
4. L-Homoserine <=> O-Succinyl-L-homoserine. Succinyl-CoA + L-Homoserine <=> CoA + O-Succinyl-L-homoserine (R01777, EC 2.3.1.46). Catalysed by homoserine O-acetyltransferase/O-succinyltransferase: metX (BURPS1710b_0377).
5. O-Succinyl-L-homoserine => L-Cystathionine. O-Succinyl-L-homoserine + L-Cysteine <=> L-Cystathionine + Succinate (R03260, EC 2.5.1.48). Catalysed by cystathionine gamma-synthase: BURPS1710b_A2511.
6. From the product of step 3: L-Homoserine => O-Phospho-L-homoserine. Reaction R01771. No gene is listed for this step.
7. O-Phospho-L-homoserine => L-Cystathionine. Reaction R13363. No gene is listed for this step.
8. L-Cystathionine => L-Homocysteine. L-Cystathionine + H2O <=> L-Homocysteine + Ammonia + Pyruvate (R01286, EC 4.4.1.13). Catalysed by cysteine-S-conjugate beta-lyase: metC (BURPS1710b_2323).
9. L-Homocysteine => L-Methionine. 5-Methyltetrahydrofolate + L-Homocysteine <=> Tetrahydrofolate + L-Methionine (R00946, EC 2.1.1.13). Catalysed by 5-methyltetrahydrofolate--homocysteine methyltransferase: metH (BURPS1710b_0594), BURPS1710b_0595. Alternatively: 5-Methyltetrahydropteroyltri-L-glutamate + L-Homocysteine <=> Tetrahydropteroyltri-L-glutamate + L-Methionine (R04405, EC 2.1.1.14). Catalysed by 5-methyltetrahydropteroyltriglutamate--homocysteine methyltransferase: metE (BURPS1710b_3029).

## Methionine degradation (module M00035, partly present)
1. L-Methionine => S-Adenosyl-L-methionine. Orthophosphate + Diphosphate + S-Adenosyl-L-methionine <=> ATP + L-Methionine + H2O (R00177, EC 2.5.1.6). Catalysed by S-adenosylmethionine synthetase: metK (BURPS1710b_0395).
2. S-Adenosyl-L-methionine => S-Adenosyl-L-homocysteine. Reaction R04858. No gene is listed for this step.
3. S-Adenosyl-L-homocysteine => L-Homocysteine. S-Adenosyl-L-homocysteine + H2O <=> Adenosine + L-Homocysteine (R00192, EC 3.13.2.1). Catalysed by adenosylhomocysteinase: ahcY (BURPS1710b_0057).
4. L-Serine + L-Homocysteine => L-Cystathionine. Reaction R01290. No gene is listed for this step.

## Further reactions
  S-Adenosylmethioninamine => 5'-Methylthioadenosine. S-Adenosylmethioninamine + Putrescine <=> 5'-Methylthioadenosine + Spermidine (R01920, EC 2.5.1.16). Catalysed by spermidine synthase: speE (BURPS1710b_3468), BURPS1710b_A0114.
  5'-Methylthioadenosine => 5-Methylthio-D-ribose. 5'-Methylthioadenosine + H2O <=> Adenine + 5-Methylthio-D-ribose (R01401, EC 3.2.2.9). Catalysed by adenosylhomocysteine nucleosidase: mtnN (BURPS1710b_1848).
  5'-Methylthioadenosine => S-Methyl-5-thio-D-ribose 1-phosphate. 5'-Methylthioadenosine + Orthophosphate <=> Adenine + S-Methyl-5-thio-D-ribose 1-phosphate (R01402, EC 2.4.2.28). Catalysed by purine-nucleoside/S-methyl-5'-thioadenosine phosphorylase / adenosine deaminase: BURPS1710b_2332.
  4-Methylthio-2-oxobutanoic acid => L-Methionine. 4-Methylthio-2-oxobutanoic acid + L-Glutamate <=> L-Methionine + 2-Oxoglutarate (R07396, EC 2.6.1.57). Catalysed by aromatic-amino-acid transaminase: tyrB2 (BURPS1710b_A1321), tyrB (BURPS1710b_A1919), tyrB1 (BURPS1710b_A2395).
  S-Adenosyl-L-homocysteine => S-Ribosyl-L-homocysteine. S-Adenosyl-L-homocysteine + H2O <=> S-Ribosyl-L-homocysteine + Adenine (R00194, EC 3.2.2.9). Catalysed by adenosylhomocysteine nucleosidase: mtnN.
  L-Serine <=> O-Acetyl-L-serine. L-Serine + Acetyl-CoA <=> O-Acetyl-L-serine + CoA (R00586, EC 2.3.1.30). Catalysed by serine O-acetyltransferase: cysE (BURPS1710b_2686), srpH (BURPS1710b_A0365), cysE (BURPS1710b_A1547).
  L-Methionine => Methanethiol. L-Methionine + H2O <=> Methanethiol + Ammonia + 2-Oxobutanoate (R00654, EC 4.4.1.11). Catalysed by methionine-gamma-lyase: BURPS1710b_A2511.
  Methanethiol => L-Methionine. O-Acetyl-L-homoserine + Methanethiol <=> L-Methionine + Acetate (R00651, EC 2.5.1.49). Catalysed by O-acetylhomoserine (thiol)-lyase: metY (BURPS1710b_A1713).
  S-Adenosyl-L-methionine => N-Acyl-L-homoserine lactone + 5'-Methylthioadenosine. Acyl-[acyl-carrier protein] + S-Adenosyl-L-methionine <=> Acyl-carrier protein + 5'-Methylthioadenosine + N-Acyl-L-homoserine lactone (R08940, EC 2.3.1.184). Catalysed by acyl homoserine lactone synthase: bviI (BURPS1710b_A0145), pmlI (BURPS1710b_A2483); acyl homoserine lactone synthase: cepI (BURPS1710b_A0618).
  L-Homoserine => O-Acetyl-L-homoserine. Acetyl-CoA + L-Homoserine <=> CoA + O-Acetyl-L-homoserine (R01776, EC 2.3.1.31). Catalysed by homoserine O-acetyltransferase/O-succinyltransferase: metX.
  O-Acetyl-L-homoserine => L-Homocysteine. O-Acetyl-L-homoserine + Hydrogen sulfide <=> L-Homocysteine + Acetate (R01287, EC 2.5.1.49). Catalysed by O-acetylhomoserine (thiol)-lyase: metY.
  O-Acetyl-L-homoserine => L-Homocysteine. O-Acetyl-L-homoserine + Thiosulfate + Thioredoxin + H+ <=> L-Homocysteine + Sulfite + Thioredoxin disulfide + Acetate (R02026). Catalysed by cystathionine gamma-synthase: BURPS1710b_A2511; O-acetylhomoserine (thiol)-lyase: metY.
  O-Acetyl-L-homoserine => L-Cystathionine. O-Acetyl-L-homoserine + L-Cysteine <=> L-Cystathionine + Acetate (R03217, EC 2.5.1.48). Catalysed by cystathionine gamma-synthase: BURPS1710b_A2511.
  O-Succinyl-L-homoserine => 2-Oxobutanoate. O-Succinyl-L-homoserine + H2O <=> 2-Oxobutanoate + Succinate + Ammonia (R00999, EC 2.5.1.48). Catalysed by cystathionine gamma-synthase: BURPS1710b_A2511.
  2-Oxobutanoate <=> (S)-2-Aminobutanoate. (S)-2-Aminobutanoate + 2-Oxoglutarate <=> 2-Oxobutanoate + L-Glutamate (R10991, EC 2.6.1.42). Catalysed by branched-chain amino acid aminotransferase: ilvE (BURPS1710b_0992), ilvE (BURPS1710b_A0893).
  (S)-2-Aminobutanoate => gamma-L-Glutamyl-L-2-aminobutyrate. ATP + L-Glutamate + (S)-2-Aminobutanoate <=> ADP + Orthophosphate + gamma-L-Glutamyl-L-2-aminobutyrate (R10993, EC 6.3.2.2). Catalysed by glutamate---cysteine ligase: gshA (BURPS1710b_0324), gshA (BURPS1710b_0654).
  O-Succinyl-L-homoserine => L-Homocysteine. O-Succinyl-L-homoserine + Hydrogen sulfide <=> L-Homocysteine + Succinate (R01288, EC 2.5.1.48, 2.5.1.-). Catalysed by cystathionine gamma-synthase: BURPS1710b_A2511; O-succinylhomoserine sulfhydrylase: metZ (BURPS1710b_A0761).
  L-Cysteine <=> Pyruvate. L-Cysteine + H2O <=> Hydrogen sulfide + Pyruvate + Ammonia (R00782, EC 4.4.1.13). Catalysed by cysteine-S-conjugate beta-lyase: metC.
  Mercaptopyruvate => Pyruvate. Mercaptopyruvate + Thioredoxin <=> Hydrogen sulfide + Pyruvate + Thioredoxin disulfide (R03105, EC 2.8.1.2). Catalysed by thiosulfate/3-mercaptopyruvate sulfurtransferase: sseA (BURPS1710b_A0847).
  D-Cysteine => Pyruvate. D-Cysteine + H2O <=> Hydrogen sulfide + Ammonia + Pyruvate (R01874, EC 4.4.1.15). Catalysed by D-cysteine desulfhydrase: dcyD (BURPS1710b_3094).
  L-Cystine => Thiocysteine. L-Cystine + H2O <=> Pyruvate + Ammonia + Thiocysteine (R02408, EC 4.4.1.13). Catalysed by cysteine-S-conjugate beta-lyase: metC.
  L-Serine => Dehydroalanine. L-Serine <=> Dehydroalanine + H2O (R00590, EC 4.3.1.17). Catalysed by L-serine dehydratase: sdaA (BURPS1710b_0131), sdaA (BURPS1710b_A0396).
  O-Phospho-L-serine <=> 3-Phosphonooxypyruvate. O-Phospho-L-serine + 2-Oxoglutarate <=> 3-Phosphonooxypyruvate + L-Glutamate (R04173, EC 2.6.1.52). Catalysed by phosphoserine aminotransferase: serC-2 (BURPS1710b_2651), serC (BURPS1710b_2998).
  3-Phosphonooxypyruvate <=> 3-Phospho-D-glycerate. 3-Phospho-D-glycerate + NAD+ <=> 3-Phosphonooxypyruvate + NADH + H+ (R01513, EC 1.1.1.95). Catalysed by D-3-phosphoglycerate dehydrogenase / 2-oxoglutarate reductase: serA1 (BURPS1710b_0341), BURPS1710b_1481.
  1-Aminocyclopropane-1-carboxylate => 2-Oxobutanoate. 1-Aminocyclopropane-1-carboxylate + H2O <=> 2-Oxobutanoate + Ammonia (R00997, EC 3.5.99.7). Catalysed by 1-aminocyclopropane-1-carboxylate deaminase: BURPS1710b_A0344.
  O-Acetyl-L-serine => S-Sulfo-L-cysteine. O-Acetyl-L-serine + Thiosulfate <=> S-Sulfo-L-cysteine + Acetate (R03132, EC 2.5.1.144). Catalysed by S-sulfo-L-cysteine synthase (O-acetyl-L-serine-dependent): cysM (BURPS1710b_2984).
  L-Methionine S-oxide => L-Methionine. L-Methionine + Thioredoxin disulfide + H2O <=> L-Methionine S-oxide + Thioredoxin (R02025, EC 1.8.4.14). Catalysed by L-methionine (R)-S-oxide reductase: BURPS1710b_2879.
  (2R)-3-Sulfolactate <=> 3-Sulfopyruvate. (2R)-3-Sulfolactate + NAD+ <=> 3-Sulfopyruvate + NADH + H+ (R07136, EC 1.1.1.37). Catalysed by malate dehydrogenase: mdh (BURPS1710b_A0795).

## Compounds on the reference map, across all species
S-Adenosyl-L-methionine; S-Adenosyl-L-homocysteine; Pyruvate; L-Alanine; L-Aspartate; Glutathione; Sulfate; L-Serine; L-Methionine; Sulfite; L-Cysteine; 2-Oxobutanoate; L-Homocysteine; 5'-Methylthioadenosine; 3-Phospho-D-glycerate; L-Homoserine; Hydrogen sulfide; Methanethiol; L-Aspartate 4-semialdehyde; L-Cystine; L-Cysteate; 3-Sulfino-L-alanine; D-Cysteine; Mercaptopyruvate; O-Acetyl-L-serine; O-Phospho-L-serine; O-Acetyl-L-homoserine; O-Succinyl-L-homoserine; S-Adenosylmethioninamine; 4-Methylthio-2-oxobutanoic acid; 1-Aminocyclopropane-1-carboxylate; L-Homocystine; Thiocysteine; Dehydroalanine; L-Cystathionine; (S)-2-Aminobutanoate; L-Methionine S-oxide; 4-Phospho-L-aspartate; 5-Methylthio-D-ribose; N-Formylmethionine; 3-Phosphonooxypyruvate; S-Inosyl-L-homocysteine; S-Ribosyl-L-homocysteine; S-Methyl-5-thio-D-ribose 1-phosphate; S-Methyl-5-thio-D-ribulose 1-phosphate; Nicotianamine; Aminoacyl-L-methionine; S-Glutathionyl-L-cysteine; 3-Sulfinylpyruvate; 3-Sulfopyruvate; 3-Mercaptolactate; S-Sulfo-L-cysteine; Ethylene; 3-(Methylthio)propanoate; Sulfur dioxide; 1-Deoxy-D-xylulose 5-phosphate; HSO3-; (S)-3-Sulfolactate; (2R)-3-Sulfolactate; 1,2-Dihydroxy-5-(methylthio)pent-1-en-3-one; 2,3-Diketo-5-methylthiopentyl-1-phosphate; 2-Hydroxy-3-keto-5-methylthiopentenyl-1-phosphate; N-Acyl-L-homoserine lactone; 5'-S-Methyl-5'-thioinosine; gamma-L-Glutamyl-L-2-aminobutyrate; Ophthalmate; S-Methyl-1-thio-D-xylulose 5-phosphate

## Modules complete in this genome
  Methionine biosynthesis, aspartate => homoserine => methionine (M00017)

## Related pathways
  Glycolysis / Gluconeogenesis; Alanine, aspartate and glutamate metabolism; Glycine, serine and threonine metabolism; Valine, leucine and isoleucine biosynthesis; Taurine and hypotaurine metabolism; Glutathione metabolism; Pyruvate metabolism; Propanoate metabolism; Pantothenate and CoA biosynthesis; Terpenoid backbone biosynthesis; Sulfur metabolism
